N-acetylneuraminate metabolism in Tetraodon nigroviridis

Class: Amino-sugar metabolism. Proteins placed by automatic annotation (unreviewed entries).

Member: CMP-N-acetylneuraminate monooxygenase (EC 1.14.18.2). Genes: ENSTNIG00000003792.1 (H3BWL1)
  CMP-N-acetyl-beta-neuraminate + 2 Fe(II)-[cytochrome b5] + O2 + 2 H(+) = CMP-N-glycoloyl-beta-neuraminate + 2 Fe(III)-[cytochrome b5] + H2O [RHEA:16145]
